Pathway: Pentose and glucuronate interconversions - Flavobacterium soyae
KEGG pathway fsf00040
Organism: Flavobacterium soyae (Prokaryotes > Bacteria > Bacteroidota > Flavobacterium)
The steps and any description are KEGG's general ones. This genome's genes are matched to them by orthology.
Only part of this genome's gene assignments is listed here.
Class: Metabolism > Carbohydrate metabolism

Reactions
* beta-D-Glucuronoside => D-Glucuronate. H2O + beta-D-Glucuronoside <=> D-Glucuronate + Alcohol (R01478, EC 3.2.1.31). Catalysed by beta-glucuronidase: AABD74_18875.
* D-Glucuronate <=> D-Fructuronate (R01482, EC 5.3.1.12). Catalysed by glucuronate isomerase: uxaC (AABD74_18290).
* D-Galacturonate <=> D-Tagaturonate (R01983, EC 5.3.1.12). Catalysed by glucuronate isomerase: uxaC.
* L-Xylulose <=> L-Lyxose (R01906, EC 5.3.1.-). Catalysed by L-rhamnose isomerase / sugar isomerase: AABD74_18135.
* D-Xylose <=> D-Xylulose (R01432, EC 5.3.1.5). Catalysed by xylose isomerase: xylA (AABD74_10340).
* Pectate => 4-(4-Deoxy-alpha-D-gluc-4-enuronosyl)-D-galacturonate. Pectate <=> 4-(4-Deoxy-alpha-D-gluc-4-enuronosyl)-D-galacturonate + Pectate (R02361, EC 4.2.2.2). Catalysed by pectate lyase: AABD74_13030, AABD74_15045.
* D-Ribulose 5-phosphate <=> D-Xylulose 5-phosphate (R01529, EC 5.1.3.1). Catalysed by ribulose-phosphate 3-epimerase: rpe (AABD74_06950).
* L-Arabinose <=> L-Ribulose (R01761, EC 5.3.1.4). Catalysed by L-arabinose isomerase: araA (AABD74_05515).
* L-Ribulose 5-phosphate <=> D-Xylulose 5-phosphate (R05850, EC 5.1.3.4). Catalysed by L-ribulose-5-phosphate 4-epimerase: AABD74_05510.
